# RNA biosynthesis > transcriptional regulation > bZIP  transcription factor superfamily > TGA transcription factor activity

Organism: Elaeis guineensis
Source: MapMan bin assignment (PLAZA 5.0)

RNA biosynthesis > transcriptional regulation > bZIP  transcription factor superfamily > TGA transcription factor activity > transcription factor (TGA) (15):
- p5.00_sc00004_p0393
- p5.00_sc00012_p0057
- p5.00_sc00020_p0168
- p5.00_sc00037_p0138
- p5.00_sc00049_p0056
- p5.00_sc00054_p0063
- p5.00_sc00094_p0040
- p5.00_sc00096_p0040
- p5.00_sc00131_p0046
- p5.00_sc00210_p0004
- p5.00_sc00291_p0023
- p5.00_sc00389_p0001
- p5.00_sc00464_p0005
- p5.00_sc00464_p0006
- p5.00_sc04018_p0001

RNA biosynthesis > transcriptional regulation > bZIP  transcription factor superfamily > TGA transcription factor activity > transcriptional co-activator (BOP) (6):
- p5.00_sc00009_p0244
- p5.00_sc00009_p0245
- p5.00_sc00032_p0077
- p5.00_sc00086_p0016
- p5.00_sc00189_p0043
- p5.00_sc01290_p0001

Identifier: 15.5.4.4
Parent bin: RNA biosynthesis > transcriptional regulation > bZIP  transcription factor superfamily
Child terms with annotated genes: RNA biosynthesis > transcriptional regulation > bZIP  transcription factor superfamily > TGA transcription factor activity > transcription factor (TGA) (15); RNA biosynthesis > transcriptional regulation > bZIP  transcription factor superfamily > TGA transcription factor activity > transcriptional co-activator (BOP) (6)
